One subsystem of EMBL GEMs Paenibacillus glucanolyticus 5162, a genome-scale metabolic model of Paenibacillus glucanolyticus 5162: 3 reactions and 3 genes.
The model file names no subsystems; reactions are grouped by the subsystem or pathway that their identifiers have in BiGG, VMH, KEGG or MetaCyc, so a group may be only a fragment of its pathway.

1. Adenylate kinase (Inorganic triphosphate), EC 2.7.4.3
   AMP + Inorganic triphosphate ⇌ ADP + Diphosphate  (cytosol)
   Genes: WDY75_RS03515

2. CTP synthase  NH3, EC 6.3.4.2
   ATP + Ammonium + UTP → ADP + CTP + 2 H+ + Phosphate  (cytosol)
   Genes: WDY75_RS30100

3. 5-Methylcytosine aminohydrolase, EC 3.5.4.1
   H+ + H2O + 5-Methylcytosine ⇌ Ammonium + Thymine  (cytosol)
   Genes: tadA

Genes: WDY75_RS03515, WDY75_RS30100, tadA

Subsystem: Nucleotide Metabolism